L-arginine biosynthesis in Bradymonas sediminis

Class: Amino-acid biosynthesis. Proteins placed by automatic annotation (unreviewed entries).

Sub-pathway: N(2)-acetyl-L-ornithine from L-glutamate
Step 2 of 4: acetylglutamate kinase (EC 2.7.2.8). Genes: DN745_16940 (A0A2Z4FPH1)
  N-acetyl-L-glutamate + ATP = N-acetyl-L-glutamyl 5-phosphate + ADP [RHEA:14629]
Step 3 of 4: N-acetyl-gamma-glutamyl-phosphate reductase (EC 1.2.1.38). Genes: argC (DN745_16935, A0A2Z4FQI5)
  N-acetyl-L-glutamate 5-semialdehyde + phosphate + NADP(+) = N-acetyl-L-glutamyl 5-phosphate + NADPH + H(+) [RHEA:21588]
Step 4 of 4: acetylornithine transaminase (EC 2.6.1.11). Genes: argD (DN745_13580, A0A2Z4FNL0)
  N(2)-acetyl-L-ornithine + 2-oxoglutarate = N-acetyl-L-glutamate 5-semialdehyde + L-glutamate [RHEA:18049]

Sub-pathway: carbamoyl phosphate from bicarbonate
Step 1 of 1: carbamoyl-phosphate synthase (glutamine-hydrolyzing) (EC 6.3.5.5). Genes: carA (DN745_14845, A0A2Z4FP67)
  hydrogencarbonate + L-glutamine + 2 ATP + H2O = carbamoyl phosphate + L-glutamate + 2 ADP + phosphate + 2 H(+) [RHEA:18633]
  L-glutamine + H2O = L-glutamate + NH4(+) [RHEA:15889]
Step 1 of 1: carbamoyl-phosphate synthase (glutamine-hydrolyzing) (EC 6.3.5.5); carbamoyl-phosphate synthase (ammonia) (EC 6.3.4.16). Genes: carB (DN745_10655, A0A2Z4FLH2)
  hydrogencarbonate + L-glutamine + 2 ATP + H2O = carbamoyl phosphate + L-glutamate + 2 ADP + phosphate + 2 H(+) [RHEA:18633]
  hydrogencarbonate + NH4(+) + 2 ATP = carbamoyl phosphate + 2 ADP + phosphate + 2 H(+) [RHEA:18029]

Sub-pathway: L-arginine from L-ornithine and carbamoyl phosphate
Step 2 of 3: argininosuccinate synthase (EC 6.3.4.5). Genes: argG (DN745_16950, A0A2Z4FPJ7)
  L-citrulline + L-aspartate + ATP = 2-(N(omega)-L-arginino)succinate + AMP + diphosphate + H(+) [RHEA:10932]
Step 3 of 3: argininosuccinate lyase (EC 4.3.2.1). Genes: argH (DN745_16930, A0A2Z4FQ66)
  2-(N(omega)-L-arginino)succinate = fumarate + L-arginine [RHEA:24020]

Not placed at a step:
Member: N-acetylornithine carbamoyltransferase (EC 2.1.3.9). Genes: argF' (DN745_16955, A0A2Z4FPT8)
  N(2)-acetyl-L-ornithine + carbamoyl phosphate = N(2)-acetyl-L-citrulline + phosphate + H(+) [RHEA:18609]
Member. Genes: argE' (DN745_16945, A0A2Z4FQI8)
  N(2)-acetyl-L-citrulline + H2O = L-citrulline + acetate [RHEA:61092]
